Pathway: Alzheimer disease - Odobenus rosmarus divergens (Pacific walrus)
KEGG pathway oro05010
Organism: Odobenus rosmarus divergens (Pacific walrus) (Eukaryotes > Animals > Mammals > Carnivora)
The steps and any description are KEGG's general ones. This genome's genes are matched to them by orthology.
Class: Human Diseases > Neurodegenerative disease

[Interactions and regulation (reference wiring, genes placed by orthology)]
* APP binds NAE1 and APBB1.
* APP inhibits GAPDH group (GAPDH, 101363102 [GAPDH], 101366299 [GAPDH], 101366853 [GAPDH], 101372056 [GAPDH], 101380793 [GAPDH], 101382994 [GAPDH], 101385013 [GAPDH]).
* MAPT inhibits NDUFV1 group (NDUFV1, NDUFV2, NDUFV3, NDUFA1, NDUFA2, NDUFA3, COXFA4L2, COXFA4, NDUFA5, NDUFA6, NDUFA7, NDUFA8, NDUFA9, NDUFA10, NDUFAB1, NDUFA11, NDUFA12, NDUFA13, NDUFB1, NDUFB2, NDUFB3, NDUFB4, NDUFB5, NDUFB6, NDUFB7, NDUFB8, NDUFB9, NDUFB10, NDUFB11, NDUFS1, NDUFS2, NDUFS3, NDUFS4, NDUFS5, NDUFS6, NDUFS7, NDUFS8, NDUFC1, 101372239 [NDUFV2], 101376526 [NDUFV2], 101380104 [NDUFV2], 101369899 [NDUFA1], 101385824 [NDUFA1], 105758207 [NDUFA3], 101364725 [NDUFA5], 101364889 [NDUFA5], 101377235 [NDUFA5], 105757340 [NDUFB1], 101378304 [NDUFC2]).
* Manganese(2+) inhibits SDHA group (SDHA, SDHB, SDHC, SDHD, 101372902 [SDHC]).
* RTN3/RTN4 inhibits BACE1/BACE2.
* Hg inhibits MME.
* The complex of APOE + LPL activates LRP1.
* Amyloid beta protein 40/Amyloid beta protein 42 activates PPID.
* Amyloid beta protein 40/Amyloid beta protein 42 inhibits COX7A2L group (COX7A2L, 101380146 [COX4], 101385433 [COX4], 101379645 [COX5A], 101378456 [COX5B], 101368213 [COX6A], 101370880 [COX6A], 101380265 [COX6A], 101367693 [COX6B], 101374995 [COX6B], 101378760 [COX6B], 101383067 [COX6B], 101386797 [COX6B], 101362231 [COX6C], 101363251 [COX6C], 101380418 [COX6C], 101381368 [COX6C], 101375046 [COX7A], 101376242 [COX7A], 101384189 [COX7A], 101370574 [COX7B], 101371666 [COX7B], 101377905 [COX7B], 101383837 [COX7B], 101364208 [COX7C], 101365445 [COX7C], 101382755 [COX7C], 101366998 [COX8], 101371104 [COX8], 101380734 [COX8], 101381439 [COX8], 101384211 [COX8]) and HSD17B10.
* PPID activates VDAC1 group (VDAC1, VDAC2, VDAC3, SLC25A31, SLC25A4, SLC25A6, PPIF, 101374369 [VDAC3], 101367537 [SLC25A4S], 101371414 [SLC25A4S], 101374224 [SLC25A4S]).
* 101386882 [CYC]/101386944 [CYC] activates CASP9.
* CASP9 activates CASP3.
* APAF1 activates CASP9.
* Amyloid beta protein 40/Amyloid beta protein 42 activates FAS/TNFRSF1A, CHRM1 group (CHRM1, CHRM3, CHRM5, 101372426 [GRM5]), AGER, GRIN1 group (GRIN1, GRIN2A, GRIN2B, GRIN2C, GRIN2D), CACNA1C group (CACNA1C, CACNA1D, CACNA1F, CACNA1S) and CHRNA7.
* Amyloid beta protein 40/Amyloid beta protein 42 indirectly activates DKK4/DKK2/DKK1.
* CHRM1 group activates GNAQ.
* GNAQ activates PLCB3 group (PLCB3, PLCB2, PLCB4, PLCB1).
* PLCB3 group activates D-myo-Inositol 1,4,5-trisphosphate.
* D-myo-Inositol 1,4,5-trisphosphate activates ITPR1/ITPR2/ITPR3.
* FAS/TNFRSF1A activates FADD.
* FADD activates CASP8.
* CASP8 activates BID and CASP3.
* DKK4/DKK2/DKK1 inhibits WNT1 group (WNT1, WNT2, WNT2B, WNT3, WNT3A, WNT4, WNT5B, WNT5A, WNT6, WNT7A, WNT7B, WNT8B, WNT8A, WNT9B, WNT9A, WNT10B, WNT10A, WNT11, WNT16).
* WNT1 group activates the complex of LRP6/LRP5 + FZD7 group (FZD7, FZD1, FZD2, FZD3, FZD4, FZD8, FZD5, FZD6, FZD9, FZD10).
* The complex of LRP6/LRP5 + FZD7 group activates DVL1/DVL2/DVL3.
* DVL1/DVL2/DVL3 inhibits GSK3B.
* GSK3B activates MAPT by phosphorylation.
* GSK3B inhibits CTNNB1 by phosphorylation.
* MAPT inhibits TUBA8 group (TUBA8, TUBAL3, TUBA4A, 101366680 [TUBA], 101367064 [TUBA], 101367253 [TUBA], 101367544 [TUBA], 101367842 [TUBA], 101371240 [TUBA], 101380811 [TUBA]) and TUBB group (TUBB, TUBB1, TUBB4B, TUBB6, TUBB4A, TUBB2B, 101362359 [TUBB], 101378226 [TUBB], 101380807 [TUBB], 101381892 [TUBB]).
* AGER activates NOX1/CYBB/NOX4 and HRAS group (HRAS, KRAS, NRAS, 101367134 [HRAS]).
* HRAS group activates ARAF/BRAF/RAF1.
* ARAF/BRAF/RAF1 activates MAP2K1/MAP2K2 by phosphorylation.
* MAP2K1/MAP2K2 activates MAPK1/MAPK3 by phosphorylation.
* NOX1/CYBB/NOX4 activates Superoxide.
* Superoxide activates RELA/NFKB1.
* RELA/NFKB1 induces expression of NOS2, PTGS2, TNF, IL6, IL1A/IL1B and CSF1.
* Calcium cation activates PPP3CA group (PPP3CA, PPP3CB, PPP3CC, PPP3R2, PPP3R1), NOS1, CAPN1/CAPN2 and CALM2 group (CALM2, CALML6, CALM3, CALML3, CALML5, CALM1, CALML4, 101372085 [CALM], 101373722 [CALM], 101386691 [CALM]).
* Calcium cation indirectly activates MAPK1/MAPK3.
* MAPK1/MAPK3 activates CASP3.
* CALM2 group activates PPP3CA group.
* PPP3CA group activates BAD by dephosphorylation.
* PPP3CA group activates GSK3B.
* GSK3B activates ARAF/BRAF/RAF1 and MAP2K1/MAP2K2 by phosphorylation.
* NOS1 activates Nitric oxide.
* CAPN1/CAPN2 activates CDK5R1.
* PSEN1/PSEN2 activates RYR3 and ITPR1/ITPR2/ITPR3.
* PSEN1/PSEN2 inhibits EIF2AK3 and ERN1.
* PSEN1/PSEN2 indirectly inhibits ATF6.
* EIF2AK3 activates EIF2S1.
* EIF2S1 activates ATF4.
* ATF4 induces expression of DDIT3.
* ERN1 activates XBP1.
* ERN1 binds TRAF2.
* TRAF2 activates MAP3K5.
* MAP3K5 activates MAP2K7 by phosphorylation.
* MAP2K7 activates MAPK10/MAPK8/MAPK9 by phosphorylation.
* ATF6 induces expression of XBP1 and DDIT3.
* Amyloid beta protein 40/Amyloid beta protein 42 inhibits the complex of PSMA6 group (PSMA6, PSMA2, PSMA4, PSMA7, PSMA8, PSMA5, PSMA1, PSMA3, PSMB6, PSMB7, PSMB3, PSMB2, PSMB5, PSMB1, PSMB4, 101383782 [PSMA1]) + PSMC2 group (PSMC2, PSMC1, PSMC4, PSMC6, PSMC3, PSMC5, PSMD2, PSMD1, PSMD3, PSMD9, PSMD12, PSMD11, PSMD6, PSMD7, PSMD13, PSMD4, PSMD14, PSMD8, ADRM1, SEM1).
* 101382304 [CASP12] activates CASP3.
* Zinc cation activates GSK3B.
* Amyloid beta protein 40/Amyloid beta protein 42 activates MAP3K5.
* Fe2+ activates CDK5.
* CDK5 activates GSK3B.
* CDK5 activates MAPT by phosphorylation.
* CDK5R1 activates MAPT by phosphorylation.
* CASP3 activates MAPT.
* CASP7 activates MAPT.
* PSEN1 activates GSK3B.
* GSK3B inhibits KIF5C group (KIF5C, KIF5A, KIF5B, KLC2, KLC1, KLC4, KLC3) by phosphorylation.
* [Protein]-N(epsilon)-(carboxymethyl)lysine/[Protein]-N(epsilon)-(carboxyethyl)lysine/[Protein]-pyrraline activates AGER.
* AMBRA1 activates BECN2/BECN1 by phosphorylation.
* TNF activates TNFRSF1A.
* INS activates INSR.
* INSR activates IRS1 group (IRS1, IRS2, IRS4, 101378833 [IRS3]) by phosphorylation.
* IRS1 group activates PIK3CA group (PIK3CA, PIK3CB, PIK3CD, PIK3R1, PIK3R2, PIK3R3).
* PIK3CA group activates Phosphatidylinositol-3,4,5-trisphosphate.
* Phosphatidylinositol-3,4,5-trisphosphate activates AKT2/AKT3/AKT1.
* EIF2AK2 inhibits IRS1 group by phosphorylation.
* MAPK10/MAPK8/MAPK9 inhibits IRS1 group by phosphorylation.
* CHUK/IKBKB/IKBKG inhibits IRS1 group by phosphorylation.
* MTOR inhibits the complex of ULK1/ULK2 + ATG13 + RB1CC1 + ATG101 by phosphorylation.
* The complex of BECN2/BECN1 + PIK3R4 + PIK3C3 + ATG14 + NRBF2 activates 1-Phosphatidyl-1D-myo-inositol 3-phosphate.
* 1-Phosphatidyl-1D-myo-inositol 3-phosphate activates WIPI2/WIPI1.
* ATG2A/ATG2B binds WIPI2/WIPI1.

[Genes]
* 101363102: glyceraldehyde-3-phosphate dehydrogenase-like [K00134; EC 1.2.1.12]
* GAPDH (101364556): glyceraldehyde-3-phosphate dehydrogenase [K00134; EC 1.2.1.12]
* 101366299: glyceraldehyde-3-phosphate dehydrogenase-like [K00134; EC 1.2.1.12]
* 101366853: glyceraldehyde-3-phosphate dehydrogenase-like [K00134; EC 1.2.1.12]
* 101372056: glyceraldehyde-3-phosphate dehydrogenase-like [K00134; EC 1.2.1.12]
* 101380793: glyceraldehyde-3-phosphate dehydrogenase-like [K00134; EC 1.2.1.12]
* 101382994: glyceraldehyde-3-phosphate dehydrogenase-like [K00134; EC 1.2.1.12]
* 101385013: glyceraldehyde-3-phosphate dehydrogenase-like [K00134; EC 1.2.1.12]
* WNT2 (101364222): protein Wnt-2 [K00182]
* WNT2B (101373643): protein Wnt-2b [K00182]
* SDHA (101382073): succinate dehydrogenase [ubiquinone] flavoprotein subunit, mitochondrial isoform X3 [K00234; EC 1.3.5.1]
* SDHB (101380075): succinate dehydrogenase [ubiquinone] iron-sulfur subunit, mitochondrial [K00235; EC 1.3.5.1]
* SDHC (101369754): succinate dehydrogenase cytochrome b560 subunit, mitochondrial isoform X1 [K00236]
* 101372902: succinate dehydrogenase (ubiquinone) cytochrome b560 subunit [K00236]
* SDHD (101369783): succinate dehydrogenase [ubiquinone] cytochrome b small subunit, mitochondrial [K00237]
* WNT3 (101374826): proto-oncogene Wnt-3 [K00312]
* WNT3A (101381764): protein Wnt-3a [K00312]
* WNT4 (101365138): protein Wnt-4 isoform X1 [K00408]
* 101381163: cytochrome b-c1 complex subunit Rieske, mitochondrial [K00411; EC 7.1.1.8]
* 101364292: cytochrome c1, heme protein, mitochondrial [K00413]
* 101374005: cytochrome b-c1 complex subunit 1, mitochondrial isoform X3 [K00414]
* 101363987: cytochrome b-c1 complex subunit 2, mitochondrial [K00415]
* 101372183: cytochrome b-c1 complex subunit 6, mitochondrial isoform X1 [K00416]
* 101377835: cytochrome b-c1 complex subunit 7 [K00417]
* 101386810: cytochrome b-c1 complex subunit 8 isoform X1 [K00418]
* 101377101: cytochrome b-c1 complex subunit 9 isoform X1 [K00419]
* 101371164: cytochrome b-c1 complex subunit 10 [K00420]
* WNT5B (101364119): protein Wnt-5b [K00444]
* WNT5A (101378764): protein Wnt-5a isoform X1 [K00444]
* WNT6 (101374890): protein Wnt-6 [K00445]
* WNT7A (101381717): protein Wnt-7a [K00572]
* WNT7B (101386348): protein Wnt-7b isoform X1 [K00572]
* WNT8B (101365801): protein Wnt-8b [K00714]
* WNT8A (101370196): protein Wnt-8a [K00714]
* PIK3C3 (101365381): phosphatidylinositol 3-kinase catalytic subunit type 3 isoform X1 [K00914; EC 2.7.1.137]
* PIK3CA (101370689): phosphatidylinositol 4,5-bisphosphate 3-kinase catalytic subunit alpha isoform [K00922; EC 2.7.1.153]
* PIK3CB (101385241): phosphatidylinositol 4,5-bisphosphate 3-kinase catalytic subunit beta isoform isoform X1 [K00922; EC 2.7.1.153]
* PIK3CD (101385267): phosphatidylinositol 4,5-bisphosphate 3-kinase catalytic subunit delta isoform [K00922; EC 2.7.1.153]
* LPL (101380450): lipoprotein lipase isoform X1 [K01059; EC 3.1.1.34]
* WNT9B (101375113): protein Wnt-9b [K01064]
* WNT9A (101377699): protein Wnt-9a [K01064]
* WNT10B (101370799): protein Wnt-10b [K01357]
* WNT10A (101375180): protein Wnt-10a [K01357]
* CAPN1 (101386731): calpain-1 catalytic subunit [K01367; EC 3.4.22.52]
* WNT11 (101386420): protein Wnt-11 [K01384]
* MME (101369234): neprilysin [K01389; EC 3.4.24.11]
* IDE (101380916): insulin-degrading enzyme isoform X1 [K01408; EC 3.4.24.56]
* WNT16 (101381671): protein Wnt-16 [K01558]
* APAF1 (101383104): apoptotic protease-activating factor 1 isoform X1 [K02084]
* APC (101371790): adenomatous polyposis coli protein isoform X1 [K02085]
* APC2 (101372249): adenomatous polyposis coli protein 2 [K02085]
* CDK5 (101383507): cyclin-dependent-like kinase 5 isoform X1 [K02090; EC 2.7.11.22]
* CTNNB1 (101378737): catenin beta-1 isoform X1 [K02105]
* ATP5PB (101376811): ATP synthase F(0) complex subunit B1, mitochondrial [K02127]
* ATP5MC2 (101363343): ATP synthase F(0) complex subunit C2, mitochondrial isoform X2 [K02128]
* ATP5MC3 (101374909): ATP synthase F(0) complex subunit C3, mitochondrial [K02128]
* ATP5MC1 (101384384): ATP synthase F(0) complex subunit C1, mitochondrial isoform X1 [K02128]
* 101363511: ATP synthase-coupling factor 6, mitochondrial [K02131]
* 101368325: ATP synthase-coupling factor 6, mitochondrial-like [K02131]
* 101370140: ATP synthase-coupling factor 6, mitochondrial-like [K02131]
* 101370166: ATP synthase-coupling factor 6, mitochondrial-like [K02131]
* ATP5PF (101378690): ATP synthase-coupling factor 6, mitochondrial isoform X1 [K02131]
* 101384422: ATP synthase-coupling factor 6, mitochondrial-like [K02131]
* ATP5F1A (101379937): ATP synthase subunit alpha, mitochondrial isoform X1 [K02132]
* ATP5F1B (101371290): ATP synthase subunit beta, mitochondrial [K02133; EC 7.1.2.2]
* ATP5F1D (101375723): ATP synthase subunit delta, mitochondrial isoform X1 [K02134]
* ATP5F1E (101366548): ATP synthase subunit epsilon, mitochondrial [K02135]
* ATP5F1C (101383079): ATP synthase subunit gamma, mitochondrial isoform X1 [K02136]
* ATP5PO (101383114): ATP synthase subunit O, mitochondrial isoform X1 [K02137]
* ATP5PD (101366435): ATP synthase subunit d, mitochondrial isoform X2 [K02138]
* 101369445: ATP synthase subunit d, mitochondrial-like [K02138]
* 101376724: ATP synthase subunit d, mitochondrial-like isoform X2 [K02138]
* AXIN1 (101375084): axin-1 [K02157]
* BAD (101375422): bcl2-associated agonist of cell death [K02158]
* DKK4 (101374763): dickkopf 1/2/4 [K02165]
* DKK2 (101383096): dickkopf 1/2/4 [K02165]
* DKK1 (101385928): dickkopf 1/2/4 [K02165]
* CALM2 (101366685): calmodulin isoform X1 [K02183]
* CALML6 (101370824): calmodulin-like protein 6 [K02183]
* CALM3 (101371788): calmodulin [K02183]
* 101372085: calmodulin-A-like [K02183]
* 101373722: calmodulin-alpha-like [K02183]
* CALML3 (101376265): calmodulin-like protein 3 [K02183]
* CALML5 (101376564): calmodulin-like protein 5 [K02183]
* CALM1 (101379187): calmodulin isoform X1 [K02183]
* CALML4 (101384567): LOW QUALITY PROTEIN: calmodulin-like protein 4 [K02183]
* 101386691: calmodulin-like [K02183]
* CASP3 (101371336): caspase-3 isoform X2 [K02187; EC 3.4.22.56]
* FZD2 (101368846): frizzled-2 [K02235]
* 101380146: cytochrome c oxidase subunit 4 isoform 2, mitochondrial [K02263]
* 101385433: cytochrome c oxidase subunit 4 isoform 1, mitochondrial [K02263]
* 101379645: cytochrome c oxidase subunit 5A, mitochondrial [K02264]
* 101378456: cytochrome c oxidase subunit 5B, mitochondrial [K02265]
* 101368213: cytochrome c oxidase subunit 6A1, mitochondrial [K02266]
* 101370880: cytochrome c oxidase subunit 6A2, mitochondrial [K02266]
* 101380265: cytochrome c oxidase subunit 6A1, mitochondrial [K02266]
* 101367693: cytochrome c oxidase subunit 6B1-like [K02267]
* 101374995: cytochrome c oxidase subunit 6B2 [K02267]
* 101378760: cytochrome c oxidase subunit 6B1-like [K02267]
* 101383067: cytochrome c oxidase subunit 6B1 [K02267]
* 101386797: cytochrome c oxidase subunit 6B1 [K02267]
* 101362231: cytochrome c oxidase subunit 6C [K02268]
* 101363251: cytochrome c oxidase subunit 6C [K02268]
* 101380418: cytochrome c oxidase subunit 6C-like [K02268]
* 101381368: cytochrome c oxidase subunit 6C [K02268]
* COX7A2L (101370311): cytochrome c oxidase subunit 7A-related protein, mitochondrial [K02270]
* 101375046: cytochrome c oxidase subunit 7A1, mitochondrial [K02270]
* 101376242: cytochrome c oxidase subunit 7A2, mitochondrial [K02270]
* 101384189: cytochrome c oxidase subunit 7A1, mitochondrial [K02270]
* 101370574: cytochrome c oxidase subunit 7B, mitochondrial [K02271]
* 101371666: cytochrome c oxidase subunit 7B, mitochondrial-like [K02271]
* 101377905: cytochrome c oxidase subunit 7B, mitochondrial isoform X1 [K02271]
* 101383837: cytochrome c oxidase subunit 7B2, mitochondrial [K02271]
* 101364208: cytochrome c oxidase subunit 7C, mitochondrial [K02272]
* 101365445: cytochrome c oxidase subunit 7C, mitochondrial [K02272]
* 101382755: cytochrome c oxidase subunit 7C, mitochondrial [K02272]
* 101366998: cytochrome c oxidase subunit 8A, mitochondrial-like [K02273]
* 101371104: cytochrome c oxidase subunit 8B, mitochondrial-like [K02273]
* 101380734: cytochrome c oxidase subunit 8A, mitochondrial [K02273]
* 101381439: cytochrome c oxidase subunit 8A, mitochondrial-like [K02273]
* 101384211: cytochrome c oxidase subunit 8A, mitochondrial-like [K02273]
* FZD3 (101377153): frizzled-3 [K02329]
* DVL1 (101362760): segment polarity protein dishevelled homolog DVL-1 isoform X1 [K02353]
* DVL2 (101375453): segment polarity protein dishevelled homolog DVL-2 isoform X1 [K02353]
* DVL3 (101380123): segment polarity protein dishevelled homolog DVL-3 isoform X1 [K02353]
* FZD4 (101374073): frizzled-4 [K02354]
* FADD (101385048): FAS-associated death domain protein [K02373]
* FZD8 (101364672): frizzled-8 [K02375]
* FZD5 (101381761): frizzled-5 [K02375]
* FZD6 (101378848): frizzled-6 isoform X1 [K02376]
* FZD7 (101381417): frizzled-7 [K02432]
* FZD1 (101383526): frizzled-1 [K02432]
* NFKB1 (101371488): nuclear factor NF-kappa-B p105 subunit isoform X1 [K02580]
* PIK3R1 (101370100): phosphatidylinositol 3-kinase regulatory subunit alpha isoform X1 [K02649]
* PIK3R2 (101371800): phosphatidylinositol 3-kinase regulatory subunit beta [K02649]
* PIK3R3 (101374787): phosphatidylinositol 3-kinase regulatory subunit gamma [K02649]
* PSMA1 (101369701): proteasome subunit alpha type-1 [K02725; EC 3.4.25.1]
* 101383782: LOW QUALITY PROTEIN: proteasome subunit alpha type-1-like [K02725; EC 3.4.25.1]
* PSMA2 (101369658): LOW QUALITY PROTEIN: proteasome subunit alpha type-2 [K02726; EC 3.4.25.1]
* PSMA3 (101375150): proteasome subunit alpha type-3 isoform X1 [K02727; EC 3.4.25.1]
* PSMA4 (101366790): proteasome subunit alpha type-4 [K02728; EC 3.4.25.1]
* PSMA5 (101369446): proteasome subunit alpha type-5 [K02729; EC 3.4.25.1]
* PSMA6 (101384419): proteasome subunit alpha type-6 isoform X1 [K02730; EC 3.4.25.1]
* PSMA7 (101365329): proteasome subunit alpha type-7 isoform X1 [K02731; EC 3.4.25.1]
* PSMA8 (101369559): proteasome subunit alpha type-7-like [K02731; EC 3.4.25.1]
* PSMB1 (101382374): proteasome subunit beta type-1 [K02732; EC 3.4.25.1]
* PSMB2 (101384908): proteasome subunit beta type-2 isoform X1 [K02734; EC 3.4.25.1]
* PSMB3 (101372538): proteasome subunit beta type-3 [K02735; EC 3.4.25.1]
* PSMB4 (101382158): proteasome subunit beta type-4 [K02736; EC 3.4.25.1]
* PSMB5 (101366485): proteasome subunit beta type-5 [K02737; EC 3.4.25.1]
* PSMB6 (101383081): proteasome subunit beta type-6 isoform X1 [K02738; EC 3.4.25.1]
* PSMB7 (101384372): proteasome subunit beta type-7 [K02739; EC 3.4.25.1]
* 101367134: GTPase HRas-like [K02833]
* HRAS (101372786): GTPase HRas isoform X1 [K02833]
* FZD9 (101368911): frizzled-9 [K02842]
* FZD10 (101371262): frizzled-10 [K02842]
* PSMD2 (101376165): 26S proteasome non-ATPase regulatory subunit 2 isoform X1 [K03028]
* PSMD4 (101379335): 26S proteasome non-ATPase regulatory subunit 4 [K03029]
* PSMD14 (101379161): 26S proteasome non-ATPase regulatory subunit 14 [K03030]
* PSMD8 (101366941): 26S proteasome non-ATPase regulatory subunit 8 [K03031]
* PSMD1 (101369884): 26S proteasome non-ATPase regulatory subunit 1 isoform X1 [K03032]
* PSMD3 (101386154): 26S proteasome non-ATPase regulatory subunit 3 [K03033]
* PSMD12 (101371659): LOW QUALITY PROTEIN: 26S proteasome non-ATPase regulatory subunit 12 [K03035]
* PSMD11 (101372861): 26S proteasome non-ATPase regulatory subunit 11 [K03036]
* PSMD6 (101377239): 26S proteasome non-ATPase regulatory subunit 6 [K03037]
* PSMD7 (101367701): 26S proteasome non-ATPase regulatory subunit 7 [K03038]
* PSMD13 (101370220): 26S proteasome non-ATPase regulatory subunit 13 [K03039]
* PSMC2 (101383957): 26S protease regulatory subunit 7 [K03061]
* PSMC1 (101378408): 26S protease regulatory subunit 4 isoform X1 [K03062]
* PSMC4 (101376490): 26S protease regulatory subunit 6B isoform X1 [K03063]
* PSMC6 (101381345): 26S protease regulatory subunit 10B isoform X1 [K03064]
* PSMC3 (101374974): 26S protease regulatory subunit 6A isoform X1 [K03065]
* PSMC5 (101372591): 26S protease regulatory subunit 8 isoform X2 [K03066]
* LRP6 (101385538): low-density lipoprotein receptor-related protein 6 isoform X1 [K03068]
* LRP5 (101386248): low-density lipoprotein receptor-related protein 5 [K03068]
* FRAT1 (101365631): proto-oncogene FRAT1 [K03069]
* GSK3B (101365718): glycogen synthase kinase-3 beta isoform X1 [K03083; EC 2.7.11.26]
* FRAT2 (101370444): GSK-3-binding protein FRAT2 [K03096]
* CSNK2A2 (101364264): casein kinase II subunit alpha' [K03097; EC 2.7.11.1]
* CSNK2A1 (101373397): casein kinase II subunit alpha isoform X1 [K03097; EC 2.7.11.1]
* CSNK2B (101371857): casein kinase II subunit beta isoform X1 [K03115]
* TNF (101368209): tumor necrosis factor [K03156]
* TNFRSF1A (101386839): tumor necrosis factor receptor superfamily member 1A [K03158]
* TRAF2 (101371938): TNF receptor-associated factor 2 [K03173; EC 2.3.2.27]
* WNT1 (101370511): proto-oncogene Wnt-1 [K03209]
* EIF2S1 (101363609): eukaryotic translation initiation factor 2 subunit 1 [K03237]
* CAPN2 (101364547): calpain-2 catalytic subunit [K03853; EC 3.4.22.53]
* NDUFS1 (101369334): NADH-ubiquinone oxidoreductase 75 kDa subunit, mitochondrial isoform X1 [K03934; EC 7.1.1.2]
* NDUFS2 (101367772): NADH dehydrogenase [ubiquinone] iron-sulfur protein 2, mitochondrial isoform X1 [K03935; EC 7.1.1.2]
* NDUFS3 (101372668): NADH dehydrogenase [ubiquinone] iron-sulfur protein 3, mitochondrial [K03936; EC 7.1.1.2]
* NDUFS4 (101378518): NADH dehydrogenase [ubiquinone] iron-sulfur protein 4, mitochondrial [K03937]
* NDUFS5 (101368628): NADH dehydrogenase [ubiquinone] iron-sulfur protein 5 [K03938]
* NDUFS6 (101362780): NADH dehydrogenase [ubiquinone] iron-sulfur protein 6, mitochondrial [K03939]
* NDUFS7 (101373411): NADH dehydrogenase [ubiquinone] iron-sulfur protein 7, mitochondrial isoform X1 [K03940; EC 7.1.1.2]
* NDUFS8 (101376384): NADH dehydrogenase [ubiquinone] iron-sulfur protein 8, mitochondrial [K03941; EC 7.1.1.2]
* NDUFV1 (101378216): NADH dehydrogenase [ubiquinone] flavoprotein 1, mitochondrial isoform X1 [K03942; EC 7.1.1.2]
* 101372239: NADH dehydrogenase [ubiquinone] flavoprotein 2, mitochondrial-like [K03943; EC 7.1.1.2]
* 101376526: NADH dehydrogenase [ubiquinone] flavoprotein 2, mitochondrial-like [K03943; EC 7.1.1.2]
* NDUFV2 (101379479): NADH dehydrogenase [ubiquinone] flavoprotein 2, mitochondrial [K03943; EC 7.1.1.2]
* 101380104: NADH dehydrogenase [ubiquinone] flavoprotein 2, mitochondrial-like [K03943; EC 7.1.1.2]
* NDUFV3 (101363344): NADH dehydrogenase [ubiquinone] flavoprotein 3, mitochondrial isoform X1 [K03944]
* NDUFA1 (101365928): NADH dehydrogenase [ubiquinone] 1 alpha subcomplex subunit 1 [K03945]
* 101369899: NADH dehydrogenase [ubiquinone] 1 alpha subcomplex subunit 1-like [K03945]
* 101385824: NADH dehydrogenase [ubiquinone] 1 alpha subcomplex subunit 1-like [K03945]
* NDUFA2 (101376415): NADH dehydrogenase [ubiquinone] 1 alpha subcomplex subunit 2 [K03946]
* NDUFA3 (101371724): NADH dehydrogenase [ubiquinone] 1 alpha subcomplex subunit 3 [K03947]
* 105758207: LOW QUALITY PROTEIN: NADH dehydrogenase [ubiquinone] 1 alpha subcomplex subunit 3-like [K03947]
* COXFA4L2 (101377310): NADH dehydrogenase [ubiquinone] 1 alpha subcomplex subunit 4-like 2 isoform X2 [K03948]
* COXFA4 (101382387): cytochrome c oxidase subunit NDUFA4 [K03948]
* NDUFA5 (101363335): NADH dehydrogenase [ubiquinone] 1 alpha subcomplex subunit 5 isoform X1 [K03949]
* 101364725: NADH dehydrogenase [ubiquinone] 1 alpha subcomplex subunit 5 isoform X1 [K03949]
* 101364889: NADH dehydrogenase [ubiquinone] 1 alpha subcomplex subunit 5-like isoform X1 [K03949]
* 101377235: NADH dehydrogenase [ubiquinone] 1 alpha subcomplex subunit 5-like isoform X1 [K03949]
* NDUFA6 (101380078): NADH dehydrogenase [ubiquinone] 1 alpha subcomplex subunit 6 isoform X1 [K03950]
* NDUFA7 (101378881): LOW QUALITY PROTEIN: NADH dehydrogenase [ubiquinone] 1 alpha subcomplex subunit 7 [K03951]
* NDUFA8 (101368566): NADH dehydrogenase [ubiquinone] 1 alpha subcomplex subunit 8 [K03952]
* NDUFA9 (101376420): NADH dehydrogenase [ubiquinone] 1 alpha subcomplex subunit 9, mitochondrial [K03953]
* NDUFA10 (101386581): NADH dehydrogenase [ubiquinone] 1 alpha subcomplex subunit 10, mitochondrial [K03954]
* NDUFAB1 (101382523): acyl carrier protein, mitochondrial [K03955]
* NDUFA11 (101365566): NADH dehydrogenase [ubiquinone] 1 alpha subcomplex subunit 11 [K03956]
* NDUFB1 (101371446): LOW QUALITY PROTEIN: NADH dehydrogenase [ubiquinone] 1 beta subcomplex subunit 1 [K03957]
* 105757340: NADH dehydrogenase [ubiquinone] 1 beta subcomplex subunit 1 [K03957]
* NDUFB2 (101376585): NADH dehydrogenase [ubiquinone] 1 beta subcomplex subunit 2, mitochondrial [K03958]
* NDUFB3 (101367307): NADH dehydrogenase [ubiquinone] 1 beta subcomplex subunit 3 [K03959]
* NDUFB4 (101368539): NADH dehydrogenase [ubiquinone] 1 beta subcomplex subunit 4 [K03960]
* NDUFB5 (101367535): NADH dehydrogenase [ubiquinone] 1 beta subcomplex subunit 5, mitochondrial isoform X3 [K03961]
* NDUFB6 (101384656): NADH dehydrogenase [ubiquinone] 1 beta subcomplex subunit 6 isoform X1 [K03962]
* NDUFB7 (101386359): NADH dehydrogenase [ubiquinone] 1 beta subcomplex subunit 7 [K03963]
* NDUFB8 (101366380): NADH dehydrogenase [ubiquinone] 1 beta subcomplex subunit 8, mitochondrial isoform X1 [K03964]
* NDUFB9 (101385827): NADH dehydrogenase [ubiquinone] 1 beta subcomplex subunit 9 [K03965]
* NDUFB10 (101369135): NADH dehydrogenase [ubiquinone] 1 beta subcomplex subunit 10 [K03966]
* NDUFC1 (101367374): NADH dehydrogenase [ubiquinone] 1 subunit C1, mitochondrial [K03967]
* 101378304: NADH dehydrogenase [ubiquinone] 1 subunit C2 [K03968]
* CHRM1 (101380644): muscarinic acetylcholine receptor M1 [K04129]
* CHRM3 (101362497): muscarinic acetylcholine receptor M3 [K04131]
* CHRM5 (101363589): muscarinic acetylcholine receptor M5 [K04133]
* PPP3CA (101363063): serine/threonine-protein phosphatase 2B catalytic subunit alpha isoform isoform X1 [K04348; EC 3.1.3.16]
* PPP3CB (101363831): serine/threonine-protein phosphatase 2B catalytic subunit beta isoform isoform X2 [K04348; EC 3.1.3.16]
* PPP3CC (101385000): serine/threonine-protein phosphatase 2B catalytic subunit gamma isoform isoform X2 [K04348; EC 3.1.3.16]
* BRAF (101377465): serine/threonine-protein kinase B-raf [K04365; EC 2.7.11.1]
* RAF1 (101372149): RAF proto-oncogene serine/threonine-protein kinase isoform X2 [K04366; EC 2.7.11.1]
* MAP2K1 (101365373): dual specificity mitogen-activated protein kinase kinase 1 isoform X1 [K04368; EC 2.7.12.2]
* MAP2K2 (101376586): dual specificity mitogen-activated protein kinase kinase 2 [K04369; EC 2.7.12.2]
* MAPK1 (101372573): mitogen-activated protein kinase 1 isoform X1 [K04371; EC 2.7.11.24]
* MAPK3 (101382213): mitogen-activated protein kinase 3 isoform X1 [K04371; EC 2.7.11.24]
* ATF4 (101368122): cyclic AMP-dependent transcription factor ATF-4 [K04374]
* MAPT (101371518): microtubule-associated protein tau isoform X1 [K04380]
* IL1A (101382716): interleukin-1 alpha isoform X1 [K04383]
* AXIN2 (101362548): axin-2 isoform X1 [K04385]
* FAS (101369551): tumor necrosis factor receptor superfamily member 6 [K04390]
* CASP7 (101363955): caspase-7 isoform X1 [K04397; EC 3.4.22.60]
* CASP8 (101365855): caspase-8 isoform X1 [K04398; EC 3.4.22.61]
* CASP9 (101362812): caspase-9 isoform X1 [K04399; EC 3.4.22.62]
* MAP3K5 (101374728): mitogen-activated protein kinase kinase kinase 5 [K04426; EC 2.7.11.25]
* MAP2K7 (101382078): dual specificity mitogen-activated protein kinase kinase 7 isoform X1 [K04431; EC 2.7.12.2]
* MAPK10 (101367488): mitogen-activated protein kinase 10 isoform X1 [K04440; EC 2.7.11.24]
* MAPK8 (101374143): mitogen-activated protein kinase 8 isoform X3 [K04440; EC 2.7.11.24]
* MAPK9 (101376185): mitogen-activated protein kinase 9 isoform X2 [K04440; EC 2.7.11.24]
* DDIT3 (101380889): DNA damage-inducible transcript 3 protein [K04452]
* AKT2 (101374757): RAC-beta serine/threonine-protein kinase isoform X1 [K04456; EC 2.7.11.1]
* AKT3 (101382320): RAC-gamma serine/threonine-protein kinase isoform X1 [K04456; EC 2.7.11.1]
* AKT1 (101383166): RAC-alpha serine/threonine-protein kinase isoform X1 [K04456; EC 2.7.11.1]
* CHUK (101364103): inhibitor of nuclear factor kappa-B kinase subunit alpha [K04467; EC 2.7.11.10]
* PSEN1 (101382233): presenilin-1 isoform X1 [K04505; EC 3.4.23.-]
* IL1B (101383005): interleukin-1 beta [K04519]
* APP (101376189): amyloid beta A4 protein isoform X1 [K04520]
* BACE1 (101380754): beta-secretase 1 isoform X1 [K04521; EC 3.4.23.46]
* PSEN2 (101371937): presenilin-2 isoform X1 [K04522; EC 3.4.23.-]
* APOE (101386374): apolipoprotein E [K04524]
* INS (101383590): insulin [K04526]
* INSR (101363371): insulin receptor isoform X1 [K04527; EC 2.7.10.1]
* APBB1 (101383633): amyloid beta A4 precursor protein-binding family B member 1 [K04529]
* NAE1 (101372131): NEDD8-activating enzyme E1 regulatory subunit isoform X2 [K04532]
* LRP1 (101375174): prolow-density lipoprotein receptor-related protein 1 isoform X2 [K04550]
* 101372426: metabotropic glutamate receptor 5 [K04604]
* GNAQ (101384596): guanine nucleotide-binding protein G(q) subunit alpha [K04634]
* BID (101371120): BH3-interacting domain death agonist [K04726]
* RELA (101381225): transcription factor p65 [K04735]
* 101382304: caspase-12-like [K04741; EC 3.4.22.-]
* CHRNA7 (101363826): neuronal acetylcholine receptor subunit alpha-7 [K04809]
* CACNA1C (101365624): voltage-dependent L-type calcium channel subunit alpha-1C isoform X1 [K04850]
* CACNA1D (101383514): voltage-dependent L-type calcium channel subunit alpha-1D isoform X1 [K04851]
* CACNA1F (101364481): voltage-dependent L-type calcium channel subunit alpha-1F isoform X1 [K04853]
* CACNA1S (101385947): voltage-dependent L-type calcium channel subunit alpha-1S [K04857]
* ITPR1 (101367743): inositol 1,4,5-trisphosphate receptor type 1 isoform X1 [K04958]
* ITPR2 (101377380): inositol 1,4,5-trisphosphate receptor type 2 [K04959]
* ITPR3 (101380808): inositol 1,4,5-trisphosphate receptor type 3 isoform X2 [K04960]
* RYR3 (101385528): ryanodine receptor 3 [K04963]
* GRIN1 (101368224): glutamate receptor ionotropic, NMDA 1 isoform X1 [K05208]
* GRIN2A (101378928): glutamate receptor ionotropic, NMDA 2A [K05209]
* GRIN2B (101365544): glutamate receptor ionotropic, NMDA 2B [K05210]
* GRIN2C (101369978): glutamate receptor ionotropic, NMDA 2C [K05211]
* GRIN2D (101383267): glutamate receptor ionotropic, NMDA 2D [K05212]
* IL6 (101377851): interleukin-6 isoform X1 [K05405]
* CSF1 (101365427): macrophage colony-stimulating factor 1 isoform X1 [K05453]
* ATP2A2 (101365162): sarcoplasmic/endoplasmic reticulum calcium ATPase 2 isoform X2 [K05853; EC 7.2.2.10]
* ATP2A1 (101375916): sarcoplasmic/endoplasmic reticulum calcium ATPase 1 isoform X1 [K05853; EC 7.2.2.10]
* ATP2A3 (101384489): sarcoplasmic/endoplasmic reticulum calcium ATPase 3 isoform X1 [K05853; EC 7.2.2.10]
* PLCB3 (101375710): 1-phosphatidylinositol 4,5-bisphosphate phosphodiesterase beta-3 isoform X1 [K05858; EC 3.1.4.11]
* PLCB2 (101379806): 1-phosphatidylinositol 4,5-bisphosphate phosphodiesterase beta-2 [K05858; EC 3.1.4.11]
* PLCB4 (101386162): 1-phosphatidylinositol 4,5-bisphosphate phosphodiesterase beta-4 isoform X2 [K05858; EC 3.1.4.11]
* PLCB1 (101386750): 1-phosphatidylinositol 4,5-bisphosphate phosphodiesterase beta-1 isoform X1 [K05858; EC 3.1.4.11]
* VDAC1 (101375766): voltage-dependent anion-selective channel protein 1 isoform X2 [K05862]
* SLC25A31 (101366629): ADP/ATP translocase 4 [K05863]
* 101367537: solute carrier family 25 (mitochondrial adenine nucleotide translocator), member 4/5/6/31 [K05863]
* 101371414: solute carrier family 25 (mitochondrial adenine nucleotide translocator), member 4/5/6/31 [K05863]
* SLC25A4 (101372733): ADP/ATP translocase 1 [K05863]
* 101374224: solute carrier family 25 (mitochondrial adenine nucleotide translocator), member 4/5/6/31 [K05863]
* SLC25A6 (101384049): ADP/ATP translocase 3 [K05863]
* PPID (101374063): peptidyl-prolyl cis-trans isomerase D [K05864; EC 5.2.1.8]
* ADAM17 (101378266): disintegrin and metalloproteinase domain-containing protein 17 [K06059; EC 3.4.24.86]
* PSENEN (101381720): presenilin enhancer 2 [K06170]
* NCSTN (101383977): nicastrin [K06171]
* APH1A (101363631): gamma-secretase subunit APH-1 [K06172]
* APH1B (101367592): gamma-secretase subunit APH-1 [K06172]
* PPP3R2 (101368686): calcineurin subunit B type 2 [K06268]
* PPP3R1 (101386271): calcineurin subunit B type 1 isoform X1 [K06268]
* ADRM1 (101364231): proteasomal ubiquitin receptor ADRM1 [K06691]
* PSMD9 (101370479): 26S proteasome non-ATPase regulatory subunit 9 isoform X1 [K06693]
* ADAM10 (101380324): disintegrin and metalloproteinase domain-containing protein 10 isoform X1 [K06704; EC 3.4.24.81]
* IRS2 (101381397): insulin receptor substrate 2 [K07187]
* MTOR (101363844): LOW QUALITY PROTEIN: serine/threonine-protein kinase mTOR [K07203; EC 2.7.11.1]
* IKBKB (101375346): inhibitor of nuclear factor kappa-B kinase subunit beta isoform X1 [K07209; EC 2.7.11.10]
* IKBKG (101384959): NF-kappa-B essential modulator isoform X2 [K07210]
* 101366680: tubulin alpha-3 chain [K07374]
* 101367064: tubulin alpha-1A chain isoform X3 [K07374]
* 101367253: tubulin alpha-3 chain-like [K07374]
* 101367544: tubulin alpha-1B chain-like isoform X2 [K07374]
* 101367842: tubulin alpha-1B chain [K07374]
* 101371240: tubulin alpha-8 chain [K07374]
* TUBA8 (101372594): tubulin alpha-8 chain isoform X1 [K07374]
* TUBAL3 (101379370): LOW QUALITY PROTEIN: tubulin alpha chain-like 3 [K07374]
* TUBA4A (101379814): tubulin alpha-4A chain [K07374]
* 101380811: LOW QUALITY PROTEIN: tubulin alpha chain-like [K07374]
* 101362359: tubulin beta-2B chain-like isoform X1 [K07375]
* TUBB (101365832): tubulin beta chain isoform X1 [K07375]
* TUBB1 (101368983): tubulin beta-1 chain [K07375]
* TUBB4B (101372661): tubulin beta-4B chain isoform X2 [K07375]
* 101378226: tubulin beta-7 chain-like isoform X1 [K07375]
* 101380807: tubulin beta-7 chain-like isoform X1 [K07375]
* 101381892: tubulin beta-3 chain [K07375]
* TUBB6 (101385622): tubulin beta-6 chain isoform X1 [K07375]
* TUBB4A (101385861): tubulin beta-4A chain isoform X2 [K07375]
* TUBB2B (101386812): tubulin beta-2B chain isoform X1 [K07375]
* BACE2 (101382461): beta-secretase 2 [K07747; EC 3.4.23.45]
* KRAS (101370458): GTPase KRas isoform X2 [K07827]
* NRAS (101363525): GTPase NRas [K07828]
* NOX1 (101368505): NADPH oxidase 1 isoform X1 [K08008]
* ULK2 (101364115): serine/threonine-protein kinase ULK2 [K08269; EC 2.7.11.1]
* ATG13 (101382315): autophagy-related protein 13 [K08331]
* PIK3R4 (101386847): phosphoinositide 3-kinase regulatory subunit 4 [K08333; EC 2.7.11.1]
* BECN2 (101368892): beclin [K08334]
* BECN1 (101382843): beclin [K08334]
* HSD17B10 (101369544): 3-hydroxyacyl-CoA dehydrogenase type-2 isoform X1 [K08683; EC 1.1.1.35, 1.1.1.178]
* 101386882: cytochrome c [K08738]
* 101386944: cytochrome c [K08738]
* ARAF (101372839): serine/threonine-protein kinase A-Raf [K08845; EC 2.7.11.1]
* ERN1 (101371113): serine/threonine-protein kinase/endoribonuclease IRE1 [K08852; EC 2.7.11.1, 3.1.26.-]
* EIF2AK3 (101365565): eukaryotic translation initiation factor 2-alpha kinase 3 isoform X1 [K08860; EC 2.7.11.1]
* CSNK1A1 (101371693): casein kinase I isoform alpha isoform X2 [K08957; EC 2.7.11.1]
* 101376946: casein kinase I isoform epsilon isoform X1 [K08960; EC 2.7.11.1]
* XBP1 (101385284): LOW QUALITY PROTEIN: X-box-binding protein 1 [K09027]
* ATF6 (101365204): cyclic AMP-dependent transcription factor ATF-6 alpha [K09054]
* PPIF (101380401): peptidyl-prolyl cis-trans isomerase F, mitochondrial [K09565; EC 5.2.1.8]
* KIF5C (101371486): kinesin heavy chain isoform 5C [K10396; EC 5.6.1.3]
* KIF5A (101382435): kinesin heavy chain isoform 5A isoform X2 [K10396; EC 5.6.1.3]
* KIF5B (101383871): kinesin-1 heavy chain [K10396; EC 5.6.1.3]
* KLC2 (101371839): kinesin light chain 2 isoform X2 [K10407]
* KLC1 (101379285): kinesin light chain 1 isoform X1 [K10407]
* KLC4 (101380615): kinesin light chain 4 isoform X2 [K10407]
* KLC3 (101380784): kinesin light chain 3 [K10407]
* SEM1 (101375306): 26S proteasome complex subunit DSS1 [K10881]
* NDUFB11 (101368895): NADH dehydrogenase [ubiquinone] 1 beta subcomplex subunit 11, mitochondrial [K11351]
* NDUFA12 (101370700): NADH dehydrogenase [ubiquinone] 1 alpha subcomplex subunit 12 isoform X1 [K11352]
* NDUFA13 (101362452): NADH dehydrogenase [ubiquinone] 1 alpha subcomplex subunit 13 [K11353]
* CDK5R1 (101372569): cyclin-dependent kinase 5 activator 1 [K11716]
* PTGS2 (101375484): prostaglandin G/H synthase 2 [K11987; EC 1.14.99.1]
* NOS1 (101375441): nitric oxide synthase, brain [K13240; EC 1.14.13.39]
* NOS2 (101380967): nitric oxide synthase, inducible [K13241; EC 1.14.13.39]
* SLC39A3 (101362993): solute carrier family 39 (zinc transporter), member 1/2/3 [K14709]
* SLC39A2 (101380498): solute carrier family 39 (zinc transporter), member 1/2/3 [K14709]
* SLC39A1 (101382727): solute carrier family 39 (zinc transporter), member 1/2/3 [K14709]
* SLC39A4 (101368427): solute carrier family 39 (zinc transporter), member 4 [K14710]
* SLC39A5 (101365199): solute carrier family 39 (zinc transporter), member 5 [K14711]
* SLC39A6 (101374895): solute carrier family 39 (zinc transporter), member 6 [K14712]
* SLC39A7 (101374235): solute carrier family 39 (zinc transporter), member 7 [K14713]
* SLC39A8 (101370996): solute carrier family 39 (zinc transporter), member 8 [K14714]
* SLC39A9 (101370594): solute carrier family 39 (zinc transporter), member 9 [K14715]
* SLC39A10 (101379089): solute carrier family 39 (zinc transporter), member 10 [K14716]
* SLC39A11 (101368534): solute carrier family 39 (zinc transporter), member 11 [K14717]
* SLC39A13 (101375272): solute carrier family 39 (zinc transporter), member 13 [K14719]
* SLC39A14 (101384512): solute carrier family 39 (zinc transporter), member 14 [K14720]
* VDAC2 (101374903): voltage-dependent anion-selective channel protein 2 isoform X1 [K15040]
* VDAC3 (101374285): voltage-dependent anion-selective channel protein 3 isoform X2 [K15041]
* 101374369: voltage-dependent anion-selective channel protein 3-like [K15041]
* IRS1 (101367978): insulin receptor substrate 1 [K16172]
* EIF2AK2 (101373670): interferon-induced, double-stranded RNA-activated protein kinase [K16195; EC 2.7.11.1]
* 101378833: insulin receptor substrate 3 [K17445]
* IRS4 (101371781): LOW QUALITY PROTEIN: insulin receptor substrate 4 [K17446]
* RB1CC1 (101363425): RB1-inducible coiled-coil protein 1 [K17589]
* ATG14 (101385395): beclin 1-associated autophagy-related key regulator [K17889]
* ATG2A (101367114): autophagy-related protein 2 [K17906]
* ATG2B (101384216): autophagy-related protein 2 [K17906]
* WIPI2 (101373875): autophagy-related protein 18 [K17908]
* WIPI1 (101384528): autophagy-related protein 18 [K17908]
* AMBRA1 (101383471): activating molecule in BECN1-regulated autophagy protein 1 [K17985]
* AGER (101383547): advanced glycosylation end product-specific receptor isoform X1 [K19722]
* ATG101 (101375169): autophagy-related protein 101 [K19730]
* RTN4 (101385390): reticulon-4 [K20720]
* RTN3 (101383440): reticulon-3 [K20723]
* MCU (101376167): calcium uniporter protein, mitochondrial [K20858]
* NRBF2 (101382885): nuclear receptor-binding factor 2 [K21246]
* ULK1 (101366573): serine/threonine-protein kinase ULK1 [K21357; EC 2.7.11.1]
* SLC11A2 (101381263): natural resistance-associated macrophage protein 2 isoform X1 [K21398]
* CYBB (101379802): NADPH oxidase 2 [K21421; EC 1.-.-.-]
* NOX4 (101364154): NADPH oxidase 4 isoform X1 [K21423; EC 1.6.3.-]
